Organism: Aspergillus ruber CBS 135680. Proteins placed by automatic annotation (unreviewed entries).

Sub-pathway: 2-oxobutanoate from L-threonine
Step 1 of 1: threonine ammonia-lyase (EC 4.3.1.19). Genes: EURHEDRAFT_412686 (A0A017SD22)
  L-threonine = 2-oxobutanoate + NH4(+) [RHEA:22108]

Sub-pathway: L-isoleucine from 2-oxobutanoate
Step 1 of 4: acetolactate synthase (EC 2.2.1.6). Genes: EURHEDRAFT_449827 (A0A017SMR4), EURHEDRAFT_374780 (A0A017SR23)
  2 pyruvate + H(+) = (2S)-2-acetolactate + CO2 [RHEA:25249]
Step 2 of 4: ketol-acid reductoisomerase (NADP(+)) (EC 1.1.1.86); ketol-acid reductoisomerase [NAD(P)(+)] (EC 1.1.1.383). Genes: EURHEDRAFT_417091 (A0A017S158)
  (2R)-2,3-dihydroxy-3-methylbutanoate + NADP(+) = (2S)-2-acetolactate + NADPH + H(+) [RHEA:22068]
  (2R,3R)-2,3-dihydroxy-3-methylpentanoate + NADP(+) = (S)-2-ethyl-2-hydroxy-3-oxobutanoate + NADPH + H(+) [RHEA:13493]
Step 3 of 4: dihydroxy-acid dehydratase (EC 4.2.1.9). Genes: EURHEDRAFT_488485 (A0A017S1L5), EURHEDRAFT_413172 (A0A017SC37), EURHEDRAFT_408636 (A0A017SNU7)
  (2R,3R)-2,3-dihydroxy-3-methylpentanoate = (S)-3-methyl-2-oxopentanoate + H2O [RHEA:27694]
  (2R)-2,3-dihydroxy-3-methylbutanoate = 3-methyl-2-oxobutanoate + H2O [RHEA:24809]

Not placed at a step:
Other members. Genes: EURHEDRAFT_449624 (A0A017SMB2)

Pathway: L-isoleucine biosynthesis (amino-acid biosynthesis) in Aspergillus ruber CBS 135680.
